Purine nucleoside salvage in Colobus angolensis palliatus

Class: Purine metabolism. Proteins placed by automatic annotation (unreviewed entries).

Member: purine-nucleoside phosphorylase (EC 2.4.2.1). Genes: ENSCANG00000030625.1 (A0A2K5ID32)
  guanosine + phosphate = alpha-D-ribose 1-phosphate + guanine [RHEA:13233]
  inosine + phosphate = alpha-D-ribose 1-phosphate + hypoxanthine [RHEA:27646]
  2'-deoxyguanosine + phosphate = 2-deoxy-alpha-D-ribose 1-phosphate + guanine [RHEA:27738]
  2'-deoxyinosine + phosphate = 2-deoxy-alpha-D-ribose 1-phosphate + hypoxanthine [RHEA:27750]
